FMN biosynthesis in Calocera cornea HHB12733

Class: Cofactor biosynthesis. Proteins placed by automatic annotation (unreviewed entries).

Other members. Genes: CALCODRAFT_494451 (A0A165H1F4)
